# Bostr.7128s0505 targets

Organism: Boechera stricta
Source: PlantRegMap
Method: promoter motif matches that lie in conserved elements or pass the FunTFBS conservation filter

Targets with a functional binding site (FunTFBS) (47):
Bostr.15774s0346, Bostr.10273s0209, Bostr.26959s0030, Bostr.26959s0417, Bostr.23794s0846, Bostr.7867s1005, Bostr.6251s0056, Bostr.3359s0041, Bostr.7867s0926, Bostr.22157s0002, Bostr.13671s0137, Bostr.13158s0143, Bostr.27895s0032, Bostr.20055s0080, Bostr.10273s0478, Bostr.0568s0464, Bostr.19424s0893, Bostr.3288s0201, Bostr.12302s0128, Bostr.23794s0847, Bostr.0556s0147, Bostr.7867s0324, Bostr.13175s0031, Bostr.25219s0386, Bostr.19046s0084,
Bostr.19424s0265, Bostr.20129s0150, Bostr.19424s0699, Bostr.6864s0030, Bostr.3359s0123, Bostr.20129s0316, Bostr.6251s0057, Bostr.30275s0238, Bostr.28625s0108, Bostr.25463s0134, Bostr.20129s0322, Bostr.6758s0052, Bostr.29827s0059, Bostr.5325s0005, Bostr.28625s0107, Bostr.29827s0058, Bostr.26833s0170, Bostr.25463s0356, Bostr.26833s0077, Bostr.27991s0130, Bostr.22252s0301, Bostr.5325s0122

Targets with a motif in a conserved element (121):
Bostr.0124s0016, Bostr.0556s0155, Bostr.0556s0156, Bostr.0556s0503, Bostr.0568s0269, Bostr.0568s0281, Bostr.0568s0400, Bostr.0697s0038, Bostr.10040s0219, Bostr.10273s0021, Bostr.10273s0199, Bostr.10273s0244, Bostr.10273s0271, Bostr.10273s0329, Bostr.12659s0288, Bostr.12659s0302, Bostr.12659s0423, Bostr.12938s0004, Bostr.13129s0423, Bostr.13158s0094, Bostr.13158s0206, Bostr.13175s0097, Bostr.13208s0022, Bostr.13671s0063, Bostr.13671s0404,
Bostr.14419s0040, Bostr.15654s0084, Bostr.15697s0204, Bostr.15774s0105, Bostr.15774s0116, Bostr.18351s0070, Bostr.18473s0004, Bostr.18473s0090, Bostr.18473s0100, Bostr.19424s0002, Bostr.19424s0210, Bostr.19424s0346, Bostr.19424s0550, Bostr.19424s0551, Bostr.19424s0577, Bostr.19424s0784, Bostr.19424s0823, Bostr.19424s0824, Bostr.20129s0185, Bostr.20129s0416, Bostr.2021s0015, Bostr.20505s0025, Bostr.20505s0026, Bostr.20505s0090, Bostr.22157s0061,
Bostr.22252s0112, Bostr.22252s0197, Bostr.23794s0023, Bostr.23794s0433, Bostr.23794s0712, Bostr.23794s0759, Bostr.2392s0029, Bostr.25219s0080, Bostr.25219s0087, Bostr.25219s0240, Bostr.25542s0027, Bostr.25542s0092, Bostr.25542s0177, Bostr.2570s0052, Bostr.2570s0078, Bostr.2570s0250, Bostr.25993s0085, Bostr.25993s0281, Bostr.25993s0422, Bostr.25993s0485, Bostr.25993s0486, Bostr.26527s0084, Bostr.26527s0348, Bostr.26527s0349, Bostr.26675s0255,
Bostr.26675s0438, Bostr.26833s0003, Bostr.26833s0418, Bostr.26833s0419, Bostr.26833s0461, Bostr.26833s0653, Bostr.26833s0664, Bostr.26833s0756, Bostr.26833s0851, Bostr.26833s0963, Bostr.27895s0045, Bostr.28625s0115, Bostr.2902s0063, Bostr.2902s0168, Bostr.2902s0224, Bostr.2902s0323, Bostr.29044s0039, Bostr.29223s0003, Bostr.29827s0247, Bostr.29827s0285, Bostr.2983s0172, Bostr.2983s0218, Bostr.30275s0088, Bostr.30275s0391, Bostr.3148s0092,
Bostr.3640s0067, Bostr.5325s0067, Bostr.6251s0165, Bostr.6758s0004, Bostr.7128s0482, Bostr.7128s0483, Bostr.7128s0490, Bostr.7128s0566, Bostr.7305s0002, Bostr.7305s0078, Bostr.7867s0311, Bostr.7867s0859, Bostr.7867s0967, Bostr.7867s1077, Bostr.7867s1216, Bostr.7867s1316, Bostr.7867s1529, Bostr.7867s1617, Bostr.8111s0003, Bostr.9345s0066, Bostr.9638s0085
